One subsystem of EMBL GEMs Sulfitobacter brevis DSM 11443, a genome-scale metabolic model of Sulfitobacter brevis DSM 11443: 3 reactions and 6 genes.
The model file names no subsystems; reactions are grouped by the subsystem or pathway that their identifiers have in BiGG, VMH, KEGG or MetaCyc, so a group may be only a fragment of its pathway.

reaction | equation | compartment | EC | gene rule | PMID
Phenylacetyl-CoA oxygenase/reductase | H2 + O2 + Phenylacetyl-CoA => 1,2-Dihydroxy-1,2-dihydrophenylacetyl-CoA | cytosol | - | WP_093923478.1 and WP_093923479.1 and WP_093923480.1 and WP_093923481.1 and WP_093923576.1 | -
L-Phenylalanine carboxy-lyase | H+ + L-Phenylalanine => CO2 + Phenethylamine | cytosol | 4.1.1.53 | WP_093923314.1 | -
Phenethylamine oxidase | H2O + O2 + Phenethylamine => Hydrogen peroxide + Ammonium + Phenylacetaldehyde | cytosol | 1.4.3.6 | - | -

Genes: WP_093923478.1, WP_093923479.1, WP_093923480.1, WP_093923481.1, WP_093923576.1, WP_093923314.1

Subsystem: Phenylalanine metabolism